A KEGG organism pathway
Organism: Mycobacterium pseudoshottsii (Prokaryotes > Bacteria > Actinomycetota > Mycobacterium)
Genes are placed on KEGG's reference pathway by orthology. The organism may not use every step.

## Reactions
dTDP-glucose => dTDP-4-oxo-6-deoxy-D-glucose. dTDP-glucose <=> dTDP-4-oxo-6-deoxy-D-glucose + H2O (R06513, EC 4.2.1.46). Catalysed by dTDP-glucose 4,6-dehydratase: rmlB1 (MPSD_12240), MPSD_54690.

## Other genes on the map
MPSD_01460: vancomycin aglycone glucosyltransferase [K16444; EC 2.4.1.310]

The pathway described above: Biosynthesis of vancomycin group antibiotics - Mycobacterium pseudoshottsii
KEGG pathway mpse01055
Class: Metabolism > Metabolism of terpenoids and polyketides
